A KEGG organism pathway
Organism: Bradyrhizobium pachyrhizi (Prokaryotes > Bacteria > Alphaproteobacteria > Bradyrhizobium)
The steps and any description are KEGG's general ones. This genome's genes are matched to them by orthology.

## Genes
* dnaQ (QA639_01005): DNA polymerase III subunit epsilon [K02342; EC 2.7.7.7]
* dnaQ (QA639_21065): DNA polymerase III subunit epsilon [K02342; EC 2.7.7.7]
* dnaE (QA639_23880): DNA polymerase III subunit alpha [K02337; EC 2.7.7.7]
* QA639_03530: DNA polymerase III subunit gamma/tau [K02343; EC 2.7.7.7]
* QA639_22915: DNA polymerase III subunit delta' [K02341; EC 2.7.7.7]
* holA (QA639_01065): DNA polymerase III subunit delta [K02340; EC 2.7.7.7]
* QA639_19700: DNA polymerase III subunit chi [K02339; EC 2.7.7.7]
* dnaN (QA639_00010): DNA polymerase III subunit beta [K02338; EC 2.7.7.7]
* QA639_19560: replicative DNA helicase [K02314; EC 5.6.2.3]
* dnaG (QA639_08000): DNA primase [K02316; EC 2.7.7.101]
* ssb (QA639_21095): single-stranded DNA-binding protein [K03111]
* QA639_22245: single-stranded DNA-binding protein [K03111]
* rnhA (QA639_38045): ribonuclease HI [K03469; EC 3.1.26.4]
* QA639_11380: ribonuclease HII [K03470; EC 3.1.26.4]
* polA (QA639_04070): DNA polymerase I [K02335; EC 2.7.7.7]
* ligA (QA639_31255): NAD-dependent DNA ligase LigA [K01972; EC 6.5.1.2]

The pathway described above: DNA replication - Bradyrhizobium pachyrhizi
KEGG pathway bpah03030
Class: Genetic Information Processing > Replication and repair
